One subsystem of EMBL GEMs Mycoplasma arginini HAZ145 1, a genome-scale metabolic model of Mycoplasma arginini HAZ145 1: 3 reactions and 1 gene.
The model file names no subsystems; reactions are grouped by the subsystem or pathway that their identifiers have in BiGG, VMH, KEGG or MetaCyc, so a group may be only a fragment of its pathway.

1. Carbamate kinase, EC 2.7.2.2
   ATP + CO2 + Ammonium ⇌ ADP + Carbamoyl phosphate + 2 H+  (cytosol)
   Genes: arcC [WP_004416224_1]

2. L-glutamate ferredoxin oxidoreductase, EC 1.4.7.1
   2-Oxoglutarate + L-Glutamine + 2 H+ + 2 Reduced ferredoxin → 2 L-Glutamate + 2 Oxidized ferredoxin  (cytosol)

3. Nitrite Reductase (Menaquinole-8, periplasm)
   3 Menaquinol 8 [cytosol] + 2 H+ [periplasm] + Nitrite [periplasm] → 3 Menaquinone 8 [cytosol] + 2 H2O [periplasm] + Ammonium [periplasm]

Subsystem: Nitrogen metabolism